Photosynthesis > calvin cycle > ribulose-1,5-bisphosphat carboxylase/oxygenase (RuBisCo) activity > RuBisCo regulation > ATP-dependent activase (RCA)
Medicago truncatula, MapMan bin assignment (PLAZA 5.0)

Identifier: 1.2.1.3.2
Parent bin: Photosynthesis > calvin cycle > ribulose-1,5-bisphosphat carboxylase/oxygenase (RuBisCo) activity > RuBisCo regulation

Genes assigned to this bin (3):
- Medtr3g068030
- Medtr4g021210
- Medtr5g080450
